Coenzyme A biosynthesis in Cuspidothrix issatschenkoi CHARLIE-1

Class: Cofactor biosynthesis. Proteins placed by automatic annotation (unreviewed entries).

Sub-pathway: CoA from (R)-pantothenate
Step 1 of 5: pantothenate kinase (EC 2.7.1.33). Genes: coaX (CUN59_14360, A0A2S6CSS8)
  (R)-pantothenate + ATP = (R)-4'-phosphopantothenate + ADP + H(+) [RHEA:16373]
Step 3 of 5: phosphopantothenoylcysteine decarboxylase (EC 4.1.1.36); phosphopantothenate--cysteine ligase (CTP) (EC 6.3.2.5). Genes: coaBC (CUN59_19190, A0A2S6CPZ1)
  N-[(R)-4-phosphopantothenoyl]-L-cysteine + H(+) = (R)-4'-phosphopantetheine + CO2 [RHEA:16793]
  (R)-4'-phosphopantothenate + L-cysteine + CTP = N-[(R)-4-phosphopantothenoyl]-L-cysteine + CMP + diphosphate + H(+) [RHEA:19397]
Step 4 of 5: pantetheine-phosphate adenylyltransferase (EC 2.7.7.3). Genes: coaD (CUN59_06385, A0A2S6CWY0)
  (R)-4'-phosphopantetheine + ATP + H(+) = 3'-dephospho-CoA + diphosphate [RHEA:19801]
Step 5 of 5: dephospho-CoA kinase (EC 2.7.1.24). Genes: coaE (CUN59_15310, A0A2S6CRS5)
  3'-dephospho-CoA + ATP = ADP + CoA + H(+) [RHEA:18245]
